TCA cycle in Serpentinimonas raichei A1

Genome GCF_000828895.1 (Betaproteobacteria); 12 of 16 orthologous groups present.

- GltA, Citrate synthase (COG0372; EC 2.3.3.16): SRAA_RS08465 (WP_045532092.1, 436 aa)
  oxaloacetate + acetyl-CoA + H2O = citrate + CoA + H(+)
- AcnB, Aconitase B (COG1049; EC 4.2.1.3): SRAA_RS08415 (WP_045532079.1, 863 aa)
  citrate = D-threo-isocitrate
- Icd, Isocitrate dehydrogenase (COG0538; EC 1.1.1.42): SRAA_RS03885 (WP_045531107.1, 417 aa)
  D-threo-isocitrate + NADP(+) = 2-oxoglutarate + CO2 + NADPH
- LeuB, Isocitrate dehydrogenase (COG0473; EC 1.1.1.42): SRAA_RS05025 (WP_045531304.1, 361 aa), SRAA_RS08480 (WP_045532098.1, 356 aa), SRAA_RS09375 (WP_045532339.1, 490 aa)
  D-threo-isocitrate + NADP(+) = 2-oxoglutarate + CO2 + NADPH
- SucA, 2-oxoglutarate dehydrogenase complex, dehydrogenase (E1) component (COG0567; EC 1.2.4.2): SRAA_RS04900 (WP_045531268.1, 959 aa)
  N(6)-[(R)-lipoyl]-L-lysyl-[protein] + 2-oxoglutarate + H(+) = N(6)-[(R)-S(8)-succinyldihydrolipoyl]-L-lysyl-[protein] + CO2
- SucD, Succinyl-CoA synthetase, alpha subunit (COG0074; EC 6.2.1.5): SRAA_RS09190 (WP_045532296.1, 297 aa)
  succinate + ATP + CoA = succinyl-CoA + ADP + phosphate
- SucC, Succinyl-CoA synthetase, beta subunit (COG0045; EC 6.2.1.5): SRAA_RS09185 (WP_045532294.1, 391 aa)
  succinate + ATP + CoA = succinyl-CoA + ADP + phosphate
- SdhA, Succinate dehydrogenase, flavoprotein subunit (COG1053; EC 1.3.5.1): SRAA_RS08450 (WP_045532086.1, 603 aa)
  a quinone + succinate = fumarate + a quinol
- SdhB/FrdB, Succinate dehydrogenase, Fe-S protein subunit (COG0479; EC 1.3.5.1): SRAA_RS08455 (WP_045532088.1, 234 aa)
  a quinone + succinate = fumarate + a quinol
- TtdA, Fumarate hydratase class I, N-terminal domain (COG1951; EC 4.2.1.2): SRAA_RS05885 (WP_045531441.1, 516 aa)
  (S)-malate = fumarate + H2O
- FumA, Fumarate hydratase class I, C-terminal domain (COG1838; EC 4.2.1.2): SRAA_RS05885 (WP_045531441.1, 516 aa)
  (S)-malate = fumarate + H2O
- Mdh, Malate dehydrogenase (COG0039; EC 1.1.1.37): SRAA_RS08430 (WP_045532081.1, 328 aa)
  (S)-malate + NAD(+) = oxaloacetate + NADH + H(+)
Not found in this genome: AcnA (COG1048), IcdM (COG2838), FumC (COG0114), AllD (COG2055)
